Protein glycosylation in Venturia inaequalis

Class: Protein modification. Proteins placed by automatic annotation (unreviewed entries).

Member: UDP-N-acetylglucosamine--dolichyl-phosphate N-acetylglucosaminephosphotransferase (EC 2.7.8.15). Genes: EG327_001420 (A0A8H3VHU5)
  a di-trans,poly-cis-dolichyl phosphate + UDP-N-acetyl-alpha-D-glucosamine = an N-acetyl-alpha-D-glucosaminyl-diphospho-di-trans,poly-cis-dolichol + UMP [RHEA:13289]
Member: dolichyldiphosphatase (EC 3.6.1.43). Genes: EG327_004709 (A0A8H3YZ67)
  a di-trans,poly-cis-dolichyl diphosphate + H2O = a di-trans,poly-cis-dolichyl phosphate + phosphate + H(+) [RHEA:14385]
Member: dolichyl-phosphate-mannose--protein mannosyltransferase (EC 2.4.1.109). Genes: EG327_010356 (A0A8H3UIK5), EG327_003715 (A0A8H3V7A9)
  a di-trans,poly-cis-dolichyl beta-D-mannosyl phosphate + L-seryl-[protein] = 3-O-(alpha-D-mannosyl)-L-seryl-[protein] + a di-trans,poly-cis-dolichyl phosphate + H(+) [RHEA:17377]
  a di-trans,poly-cis-dolichyl beta-D-mannosyl phosphate + L-threonyl-[protein] = 3-O-(alpha-D-mannosyl)-L-threonyl-[protein] + a di-trans,poly-cis-dolichyl phosphate + H(+) [RHEA:53396]
Member: dolichyl-phosphate beta-D-mannosyltransferase (EC 2.4.1.83). Genes: EG327_001615 (A0A8H3Z0W8)
  a di-trans,poly-cis-dolichyl phosphate + GDP-alpha-D-mannose = a di-trans,poly-cis-dolichyl beta-D-mannosyl phosphate + GDP [RHEA:21184]
Member: dolichyl-diphosphooligosaccharide--protein glycotransferase (EC 2.4.99.18). Genes: EG327_002132 (A0A8H3VJC6)
  a di-trans,poly-cis-dolichyl diphosphooligosaccharide + L-asparaginyl-[protein] = N(4)-(oligosaccharide-(1->4)-N-acetyl-beta-D-glucosaminyl-(1->4)-N-acetyl-beta-D-glucosaminyl)-L-asparaginyl-[protein] + a di-trans,poly-cis-dolichyl diphosphate + H(+) [RHEA:22980]
Member: GDP-Man:Man1GlcNAc2-PP-dolichol alpha-1,3-mannosyltransferase (EC 2.4.1.132); GDP-Man:Man2GlcNAc2-PP-dolichol alpha-1,6-mannosyltransferase (EC 2.4.1.257). Genes: EG327_008844 (A0A8H3UQX5)
  a beta-D-Man-(1->4)-beta-D-GlcNAc-(1->4)-alpha-D-GlcNAc-diphospho-di-trans,poly-cis-dolichol + GDP-alpha-D-mannose = an alpha-D-Man-(1->3)-beta-D-Man-(1->4)-beta-D-GlcNAc-(1->4)-alpha-D-GlcNAc-diphospho-di-trans,poly-cis-dolichol + GDP + H(+) [RHEA:29515]
  an alpha-D-Man-(1->3)-beta-D-Man-(1->4)-beta-D-GlcNAc-(1->4)-alpha-D-GlcNAc-diphospho-di-trans,poly-cis-dolichol + GDP-alpha-D-mannose = an alpha-D-Man-(1->3)-[alpha-D-Man-(1->6)]-beta-D-Man-(1->4)-beta-D-GlcNAc-(1->4)-alpha-D-GlcNAc-diphospho-di-trans,poly-cis-dolichol + GDP + H(+) [RHEA:29519]
Member: GDP-Man:Man3GlcNAc2-PP-dolichol alpha-1,2-mannosyltransferase (EC 2.4.1.131). Genes: EG327_004053 (A0A8H3YKA0)
  an alpha-D-Man-(1->3)-[alpha-D-Man-(1->6)]-beta-D-Man-(1->4)-beta-D-GlcNAc-(1->4)-alpha-D-GlcNAc-diphospho-di-trans,poly-cis-dolichol + 2 GDP-alpha-D-mannose = an alpha-D-Man-(1->2)-alpha-D-Man-(1->2)-alpha-D-Man-(1->3)-[alpha-D-Man-(1->6)]-beta-D-Man-(1->4)-beta-D-GlcNAc-(1->4)-alpha-D-GlcNAc-diphospho-di-trans,poly-cis-dolichol + 2 GDP + 2 H(+) [RHEA:29523]
Member: dolichyl-P-Man:Man5GlcNAc2-PP-dolichol alpha-1,3-mannosyltransferase (EC 2.4.1.258). Genes: EG327_004848 (A0A8H3U885)
  an alpha-D-Man-(1->2)-alpha-D-Man-(1->2)-alpha-D-Man-(1->3)-[alpha-D-Man-(1->6)]-beta-D-Man-(1->4)-beta-D-GlcNAc-(1->4)-alpha-D-GlcNAc-diphospho-di-trans,poly-cis-dolichol + a di-trans,poly-cis-dolichyl beta-D-mannosyl phosphate = an alpha-D-Man-(1->2)-alpha-D-Man-(1->2)-alpha-D-Man-(1->3)-[alpha-D-Man-(1->3)-alpha-D-Man-(1->6)]-beta-D-Man-(1->4)-beta-D-GlcNAc-(1->4)-alpha-D-GlcNAc-diphospho-di-trans,poly-cis-dolichol + a di-trans,poly-cis-dolichyl phosphate + H(+) [RHEA:29527]
Member: dolichyl-P-Man:Man7GlcNAc2-PP-dolichol alpha-1,6-mannosyltransferase (EC 2.4.1.260). Genes: EG327_000629 (A0A8H3VP71)
  an alpha-D-Man-(1->2)-alpha-D-Man-(1->2)-alpha-D-Man-(1->3)-[alpha-D-Man-(1->2)-alpha-D-Man-(1->3)-alpha-D-Man-(1->6)]-beta-D-Man-(1->4)-beta-D-GlcNAc-(1->4)-alpha-D-GlcNAc-diphospho-di-trans,poly-cis-dolichol + a di-trans,poly-cis-dolichyl beta-D-mannosyl phosphate = an alpha-D-Man-(1->2)-alpha-D-Man-(1->2)-alpha-D-Man-(1->3)-[alpha-D-Man-(1->2)-alpha-D-Man-(1->3)-[alpha-D-Man-(1->6)]-alpha-D-Man-(1->6)]-beta-D-Man-(1->4)-beta-D-GlcNAc-(1->4)-alpha-D-GlcNAc-diphospho-di-trans,poly-cis-dolichol + a di-trans,poly-cis-dolichyl phosphate + H(+) [RHEA:29535]
Member: dolichyl-P-Glc:Glc2Man9GlcNAc2-PP-dolichol alpha-1,2-glucosyltransferase (EC 2.4.1.256). Genes: EG327_007536 (A0A8H3V0A2)
  an alpha-D-Glc-(1->3)-alpha-D-Glc-(1->3)-alpha-D-Man-(1->2)-alpha-D-Man-(1->2)-alpha-D-Man-(1->3)-[alpha-D-Man-(1->2)-alpha-D-Man-(1->3)-[alpha-D-Man-(1->2)-alpha-D-Man-(1->6)]-alpha-D-Man-(1->6)]-beta-D-Man-(1->4)-beta-D-GlcNAc-(1->4)-alpha-D-GlcNAc-diphospho-di-trans,poly-cis-dolichol + a di-trans,poly-cis-dolichyl beta-D-glucosyl phosphate = a alpha-D-Glc-(1->2)-alpha-D-Glc-(1->3)-alpha-D-Glc-(1->3)-alpha-D-Man-(1->2)-alpha-D-Man-(1->2)-alpha-D-Man-(1->3)-[alpha-D-Man-(1->2)-alpha-D-Man-(1->3)-[alpha-D-Man-(1->2)-alpha-D-Man-(1->6)]-alpha-D-Man-(1->6)]-beta-D-Man-(1->4)-beta-D-GlcNAc-(1->4)-alpha-D-GlcNAc-diphospho-di-trans,poly-cis-dolichol + a di-trans,poly-cis-dolichyl phosphate + H(+) [RHEA:29543]
Member: dolichyl-P-Glc:Glc1Man9GlcNAc2-PP-dolichol alpha-1,3-glucosyltransferase (EC 2.4.1.265). Genes: EG327_010708 (A0A8H3UH16)
  an alpha-D-Glc-(1->3)-alpha-D-Man-(1->2)-alpha-D-Man-(1->2)-alpha-D-Man-(1->3)-[alpha-D-Man-(1->2)-alpha-D-Man-(1->3)-[alpha-D-Man-(1->2)-alpha-D-Man-(1->6)]-alpha-D-Man-(1->6)]-beta-D-Man-(1->4)-beta-D-GlcNAc-(1->4)-alpha-D-GlcNAc-diphospho-di-trans,poly-cis-dolichol + a di-trans,poly-cis-dolichyl beta-D-glucosyl phosphate = an alpha-D-Glc-(1->3)-alpha-D-Glc-(1->3)-alpha-D-Man-(1->2)-alpha-D-Man-(1->2)-alpha-D-Man-(1->3)-[alpha-D-Man-(1->2)-alpha-D-Man-(1->3)-[alpha-D-Man-(1->2)-alpha-D-Man-(1->6)]-alpha-D-Man-(1->6)]-beta-D-Man-(1->4)-beta-D-GlcNAc-(1->4)-alpha-D-GlcNAc-diphospho-di-trans,poly-cis-dolichol + a di-trans,poly-cis-dolichyl phosphate + H(+) [RHEA:31307]
Member: ditrans,polycis-polyprenyl diphosphate synthase [(2E,6E)-farnesyl diphosphate specific] (EC 2.5.1.87). Genes: EG327_011588 (A0A8H3Z3D2)
  n isopentenyl diphosphate + (2E,6E)-farnesyl diphosphate = a di-trans,poly-cis-polyprenyl diphosphate + n diphosphate [RHEA:53008]
Member: dolichyl-phosphate-mannose--protein mannosyltransferase (EC 2.4.1.109). Genes: EG327_004363 (A0A8H3Z565)
  a di-trans,poly-cis-dolichyl beta-D-mannosyl phosphate + L-threonyl-[protein] = 3-O-(alpha-D-mannosyl)-L-threonyl-[protein] + a di-trans,poly-cis-dolichyl phosphate + H(+) [RHEA:53396]
  a di-trans,poly-cis-dolichyl beta-D-mannosyl phosphate + L-seryl-[protein] = 3-O-(alpha-D-mannosyl)-L-seryl-[protein] + a di-trans,poly-cis-dolichyl phosphate + H(+) [RHEA:17377]
Member: mannosyl-oligosaccharide 1,2-alpha-mannosidase (EC 3.2.1.113). Genes: EG327_008344 (A0A8H3U9F9), EG327_009630 (A0A8H3VL48), EG327_000986 (A0A8H3VPR9)
  N(4)-(alpha-D-Man-(1->2)-alpha-D-Man-(1->2)-alpha-D-Man-(1->3)-[alpha-D-Man-(1->2)-alpha-D-Man-(1->3)-[alpha-D-Man-(1->2)-alpha-D-Man-(1->6)]-alpha-D-Man-(1->6)]-beta-D-Man-(1->4)-beta-D-GlcNAc-(1->4)-beta-D-GlcNAc)-L-asparaginyl-[protein] (N-glucan mannose isomer 9A1,2,3B1,2,3) + 4 H2O = N(4)-(alpha-D-Man-(1->3)-[alpha-D-Man-(1->3)-[alpha-D-Man-(1->6)]-alpha-D-Man-(1->6)]-beta-D-Man-(1->4)-beta-D-GlcNAc-(1->4)-beta-D-GlcNAc)-L-asparaginyl-[protein] (N-glucan mannose isomer 5A1,2) + 4 beta-D-mannose [RHEA:56008]
  N(4)-(alpha-D-Man-(1->2)-alpha-D-Man-(1->2)-alpha-D-Man-(1->3)-[alpha-D-Man-(1->3)-[alpha-D-Man-(1->2)-alpha-D-Man-(1->6)]-alpha-D-Man-(1->6)]-beta-D-Man-(1->4)-beta-D-GlcNAc-(1->4)-beta-D-GlcNAc)-L-asparaginyl-[protein] (N-glucan mannose isomer 8A1,2,3B1,3) + 3 H2O = N(4)-(alpha-D-Man-(1->3)-[alpha-D-Man-(1->3)-[alpha-D-Man-(1->6)]-alpha-D-Man-(1->6)]-beta-D-Man-(1->4)-beta-D-GlcNAc-(1->4)-beta-D-GlcNAc)-L-asparaginyl-[protein] (N-glucan mannose isomer 5A1,2) + 3 beta-D-mannose [RHEA:56028]
Member: mannosyl-oligosaccharide 1,2-alpha-mannosidase (EC 3.2.1.113). Genes: EG327_006229 (A0A8H3V3F3), EG327_009119 (A0A8H3V413), EG327_005815 (A0A8H3V7L7)
  N(4)-(alpha-D-Man-(1->2)-alpha-D-Man-(1->2)-alpha-D-Man-(1->3)-[alpha-D-Man-(1->3)-[alpha-D-Man-(1->2)-alpha-D-Man-(1->6)]-alpha-D-Man-(1->6)]-beta-D-Man-(1->4)-beta-D-GlcNAc-(1->4)-beta-D-GlcNAc)-L-asparaginyl-[protein] (N-glucan mannose isomer 8A1,2,3B1,3) + 3 H2O = N(4)-(alpha-D-Man-(1->3)-[alpha-D-Man-(1->3)-[alpha-D-Man-(1->6)]-alpha-D-Man-(1->6)]-beta-D-Man-(1->4)-beta-D-GlcNAc-(1->4)-beta-D-GlcNAc)-L-asparaginyl-[protein] (N-glucan mannose isomer 5A1,2) + 3 beta-D-mannose [RHEA:56028]
  N(4)-(alpha-D-Man-(1->2)-alpha-D-Man-(1->2)-alpha-D-Man-(1->3)-[alpha-D-Man-(1->2)-alpha-D-Man-(1->3)-[alpha-D-Man-(1->2)-alpha-D-Man-(1->6)]-alpha-D-Man-(1->6)]-beta-D-Man-(1->4)-beta-D-GlcNAc-(1->4)-beta-D-GlcNAc)-L-asparaginyl-[protein] (N-glucan mannose isomer 9A1,2,3B1,2,3) + 4 H2O = N(4)-(alpha-D-Man-(1->3)-[alpha-D-Man-(1->3)-[alpha-D-Man-(1->6)]-alpha-D-Man-(1->6)]-beta-D-Man-(1->4)-beta-D-GlcNAc-(1->4)-beta-D-GlcNAc)-L-asparaginyl-[protein] (N-glucan mannose isomer 5A1,2) + 4 beta-D-mannose [RHEA:56008]
Member: polyprenal reductase (EC 1.3.1.94). Genes: EG327_006730 (A0A8H3V0P7)
  a di-trans,poly-cis-dolichal + NADP(+) = a di-trans,poly-cis-polyprenal + NADPH + H(+) [RHEA:80727]
Other members. Genes: EG327_007574 (A0A8H3UH70), EG327_009327 (A0A8H3UKN6), EG327_009587 (A0A8H3UP09), EG327_007804 (A0A8H3UVM7), EG327_007178 (A0A8H3UZ69), EG327_007051 (A0A8H3V1J9), EG327_001852 (A0A8H3VHA9), EG327_003657 (A0A8H3VIZ2), EG327_002987 (A0A8H3VVT6), EG327_000031 (A0A8H3VXV1), EG327_005905 (A0A8H3YLM1), EG327_010070 (A0A8H3ZBW1), EG327_008054 (A0A8H3ZJV9)
